Pyrimidine metabolism - Paraburkholderia megapolitana
KEGG pathway pmeg00240
Organism: Paraburkholderia megapolitana (Prokaryotes > Bacteria > Betaproteobacteria > Paraburkholderia)
The steps and any description are KEGG's general ones. This genome's genes are matched to them by orthology.
Class: Metabolism > Nucleotide metabolism

Pyrimidine degradation, uracil => beta-alanine, thymine => 3-aminoisobutanoate (module M00046, complete in this genome)
(1) Uracil <=> 5,6-Dihydrouracil. 5,6-Dihydrouracil + NAD+ <=> Uracil + NADH + H+ (R00977, EC 1.3.1.1). Catalysed by dihydropyrimidine dehydrogenase (NAD+) subunit PreT: FNZ07_25850; dihydropyrimidine dehydrogenase (NAD+) subunit PreA: preA (FNZ07_25845).
(2) 5,6-Dihydrouracil <=> 3-Ureidopropionate. 5,6-Dihydrouracil + H2O <=> 3-Ureidopropionate (R02269, EC 3.5.2.2). Catalysed by dihydropyrimidinase: hydA (FNZ07_25835).
(3) 3-Ureidopropionate => beta-Alanine. 3-Ureidopropionate + H2O <=> beta-Alanine + CO2 + Ammonia (R00905, EC 3.5.1.6). Catalysed by beta-ureidopropionase / N-carbamoyl-L-amino-acid hydrolase: FNZ07_19135, FNZ07_25855.
(4) New starting compound: Thymine <=> (R)-5,6-Dihydrothymine. (R)-5,6-Dihydrothymine + NAD+ <=> Thymine + NADH + H+ (R11026, EC 1.3.1.1). Catalysed by dihydropyrimidine dehydrogenase (NAD+) subunit PreT: FNZ07_25850; dihydropyrimidine dehydrogenase (NAD+) subunit PreA: preA.
(5) (R)-5,6-Dihydrothymine <=> (R)-3-Ureidoisobutyrate. (R)-5,6-Dihydrothymine + H2O <=> (R)-3-Ureidoisobutyrate (R03055, EC 3.5.2.2). Catalysed by dihydropyrimidinase: hydA.
(6) (R)-3-Ureidoisobutyrate => (R)-3-Amino-2-methylpropanoate. (R)-3-Ureidoisobutyrate + H2O <=> (R)-3-Amino-2-methylpropanoate + CO2 + Ammonia (R04666, EC 3.5.1.6). Catalysed by beta-ureidopropionase / N-carbamoyl-L-amino-acid hydrolase: FNZ07_19135, FNZ07_25855.

Pyrimidine deoxyribonucleotide biosynthesis, UDP => dTTP (module M00938, complete in this genome)
(1) UDP => dUDP. dUDP + Thioredoxin disulfide + H2O <=> Thioredoxin + UDP (R02018, EC 1.17.4.1). Catalysed by ribonucleoside-diphosphate reductase alpha chain: FNZ07_10340, FNZ07_30705; ribonucleoside-diphosphate reductase beta chain: FNZ07_30700.
(2) dUDP <=> dUTP. ATP + dUDP <=> ADP + dUTP (R02331, EC 2.7.4.6). Catalysed by nucleoside-diphosphate kinase: FNZ07_25185.
(3) dUTP => dUMP. dUTP + H2O <=> dUMP + Diphosphate (R02100, EC 3.6.1.23). Catalysed by dUTP diphosphatase: FNZ07_29380.
(4) dUMP => dTMP. dUMP + 5,10-Methylenetetrahydrofolate <=> Dihydrofolate + dTMP (R02101, EC 2.1.1.45). Catalysed by thymidylate synthase: FNZ07_27735.
(5) dTMP => dTDP. ATP + dTMP <=> ADP + dTDP (R02094, EC 2.7.4.9). Catalysed by dTMP kinase: FNZ07_22795.
(6) dTDP <=> dTTP. ATP + dTDP <=> ADP + dTTP (R02093, EC 2.7.4.6). Catalysed by nucleoside-diphosphate kinase: FNZ07_25185.

Pyrimidine ribonucleotide biosynthesis, UMP => UDP/UTP,CDP/CTP (module M00052, complete in this genome)
(1) UMP <=> UDP. ATP + UMP <=> ADP + UDP (R00158, EC 2.7.4.22). Catalysed by uridylate kinase: FNZ07_24715.
(2) UDP <=> UTP. ATP + UDP <=> ADP + UTP (R00156, EC 2.7.4.6). Catalysed by nucleoside-diphosphate kinase: FNZ07_25185.
(3) UTP => CTP. ATP + UTP + Ammonia <=> ADP + Orthophosphate + CTP (R00571, EC 6.3.4.2). Catalysed by CTP synthase: FNZ07_25275. Alternatively: ATP + UTP + L-Glutamine + H2O <=> ADP + Orthophosphate + CTP + L-Glutamate (R00573, EC 6.3.4.2). Catalysed by CTP synthase: FNZ07_25275.
(4) CTP <=> CDP. ATP + CDP <=> ADP + CTP (R00570, EC 2.7.4.6). Catalysed by nucleoside-diphosphate kinase: FNZ07_25185.

Deoxyribonucleotide biosynthesis, ADP/GDP/CDP/UDP => dATP/dGTP/dCTP/dUTP (module M00053, complete in this genome)
(1) ADP => dADP. dADP + Thioredoxin disulfide + H2O <=> Thioredoxin + ADP (R02017, EC 1.17.4.1). Catalysed by ribonucleoside-diphosphate reductase alpha chain: FNZ07_10340, FNZ07_30705; ribonucleoside-diphosphate reductase beta chain: FNZ07_30700.
(2) dADP => dATP. ATP + dADP <=> ADP + dATP (R01137, EC 2.7.4.6). Catalysed by nucleoside-diphosphate kinase: FNZ07_25185.
(3) New starting compound: GDP => dGDP. dGDP + Thioredoxin disulfide + H2O <=> GDP + Thioredoxin (R02019, EC 1.17.4.1). Catalysed by ribonucleoside-diphosphate reductase alpha chain: FNZ07_10340, FNZ07_30705; ribonucleoside-diphosphate reductase beta chain: FNZ07_30700.
(4) dGDP => dGTP. ATP + dGDP <=> ADP + dGTP (R01857, EC 2.7.4.6). Catalysed by nucleoside-diphosphate kinase: FNZ07_25185.
(5) New starting compound: CDP => dCDP. dCDP + Thioredoxin disulfide + H2O <=> Thioredoxin + CDP (R02024, EC 1.17.4.1). Catalysed by ribonucleoside-diphosphate reductase alpha chain: FNZ07_10340, FNZ07_30705; ribonucleoside-diphosphate reductase beta chain: FNZ07_30700.
(6) dCDP <=> dCTP. ATP + dCDP <=> ADP + dCTP (R02326, EC 2.7.4.6). Catalysed by nucleoside-diphosphate kinase: FNZ07_25185.
(7) New starting compound: UDP => dUDP. Reaction R02018 (FNZ07_10340, FNZ07_30705, FNZ07_30700), as in step 1 of module M00938.
(8) dUDP <=> dUTP. Reaction R02331 (FNZ07_25185), as in step 2 of module M00938.

De novo pyrimidine biosynthesis, glutamine (+ PRPP) => UMP (module M00051, partly present)
(1) L-Glutamine => Carbamoyl phosphate. 2 ATP + L-Glutamine + HCO3- + H2O <=> 2 ADP + Orthophosphate + L-Glutamate + Carbamoyl phosphate (R00575, EC 6.3.5.5). Catalysed by carbamoyl-phosphate synthase large subunit: carB (FNZ07_27060); carbamoyl-phosphate synthase small subunit: carA (FNZ07_27065).
(2) Carbamoyl phosphate => N-Carbamoyl-L-aspartate. Carbamoyl phosphate + L-Aspartate <=> Orthophosphate + N-Carbamoyl-L-aspartate (R01397, EC 2.1.3.2). Catalysed by aspartate carbamoyltransferase catalytic subunit: FNZ07_08590, FNZ07_18090.
(3) N-Carbamoyl-L-aspartate <=> (S)-Dihydroorotate. (S)-Dihydroorotate + H2O <=> N-Carbamoyl-L-aspartate (R01993, EC 3.5.2.3). Catalysed by dihydroorotase: pyrC (FNZ07_16030), FNZ07_18095.
(4) (S)-Dihydroorotate <=> Orotate. (S)-Dihydroorotate + Quinone <=> Orotate + Hydroquinone (R01868, EC 1.3.5.2). Catalysed by dihydroorotate dehydrogenase: FNZ07_21850.
(5) Orotate + 5-Phospho-alpha-D-ribose 1-diphosphate <=> Orotidine 5'-phosphate. Orotidine 5'-phosphate + Diphosphate <=> Orotate + 5-Phospho-alpha-D-ribose 1-diphosphate (R01870, EC 2.4.2.10). Catalysed by orotate phosphoribosyltransferase: FNZ07_32125.
(6) Orotidine 5'-phosphate => UMP. Orotidine 5'-phosphate <=> UMP + CO2 (R00965, EC 4.1.1.23). Catalysed by orotidine-5'-phosphate decarboxylase: pyrF (FNZ07_15850).

Further reactions
* 3-Oxopropanoate => 3-Hydroxypropanoate. 3-Hydroxypropanoate + NADP+ <=> 3-Oxopropanoate + NADPH + H+ (R09289, EC 1.1.1.-). Catalysed by 3-hydroxy acid dehydrogenase / malonic semialdehyde reductase: ydfG (FNZ07_16600).
* Uracil => UMP. UMP + Diphosphate <=> Uracil + 5-Phospho-alpha-D-ribose 1-diphosphate (R00966, EC 2.4.2.9). Catalysed by uracil phosphoribosyltransferase: FNZ07_19465; pyrimidine operon attenuation protein / uracil phosphoribosyltransferase: pyrR (FNZ07_18085).
* UMP => Uridine. UMP + H2O <=> Uridine + Orthophosphate (R00963, EC 3.1.3.5). Catalysed by 5'-nucleotidase: FNZ07_30605; 5'/3'-nucleotidase: surE (FNZ07_22280).
* Uracil <=> Pseudouridine 5'-phosphate. Uracil + D-Ribose 5-phosphate <=> Pseudouridine 5'-phosphate + H2O (R01055, EC 4.2.1.70). Catalysed by pseudouridylate synthase: FNZ07_21150.
* dUMP => dUDP. ATP + dUMP <=> ADP + dUDP (R02098, EC 2.7.4.9). Catalysed by dTMP kinase: FNZ07_22795.
* dUMP => Deoxyuridine. dUMP + H2O <=> Deoxyuridine + Orthophosphate (R02102, EC 3.1.3.5). Catalysed by 5'-nucleotidase: FNZ07_30605; 5'/3'-nucleotidase: surE.
* Deoxyuridine <=> Uracil. Deoxyuridine + Orthophosphate <=> Uracil + 2-Deoxy-D-ribose 1-phosphate (R02484, EC 2.4.2.4). Catalysed by thymidine phosphorylase: deoA (FNZ07_17305), phnN (FNZ07_26555).
* dTMP => Thymidine. dTMP + H2O <=> Thymidine + Orthophosphate (R01569, EC 3.1.3.5). Catalysed by 5'-nucleotidase: FNZ07_30605; 5'/3'-nucleotidase: surE.
* Thymidine <=> Thymine + 2-Deoxy-D-ribose 1-phosphate. Thymidine + Orthophosphate <=> Thymine + 2-Deoxy-D-ribose 1-phosphate (R01570, EC 2.4.2.4). Catalysed by thymidine phosphorylase: deoA, phnN.
* dTTP => dTMP. dTTP + H2O <=> dTMP + Diphosphate (R11323, EC 3.6.1.-). Catalysed by nucleoside triphosphate pyrophosphatase: FNZ07_19430.
* UTP => UMP. UTP + H2O <=> UMP + Diphosphate (R00662, EC 3.6.1.-). Catalysed by nucleoside triphosphate pyrophosphatase: FNZ07_19430.
* CTP => CMP. CTP + H2O <=> CMP + Diphosphate (R00515, EC 3.6.1.-). Catalysed by nucleoside triphosphate pyrophosphatase: FNZ07_19430.
* Cytosine => Uracil. Cytosine + H2O <=> Uracil + Ammonia (R00974, EC 3.5.4.1). Catalysed by cytosine/creatinine deaminase: FNZ07_25465.
* CMP => Cytidine. CMP + H2O <=> Cytidine + Orthophosphate (R00511, EC 3.1.3.5). Catalysed by 5'-nucleotidase: FNZ07_30605; 5'/3'-nucleotidase: surE.
* CMP <=> CDP. ATP + CMP <=> ADP + CDP (R00512, EC 2.7.4.25). Catalysed by CMP/dCMP kinase: FNZ07_27970.
* dCMP => Deoxycytidine. dCMP + H2O <=> Deoxycytidine + Orthophosphate (R01664, EC 3.1.3.5). Catalysed by 5'-nucleotidase: FNZ07_30605; 5'/3'-nucleotidase: surE.
* dCMP <=> dCDP. ATP + dCMP <=> ADP + dCDP (R01665, EC 2.7.4.25). Catalysed by CMP/dCMP kinase: FNZ07_27970.
* 2'-Deoxy-5-hydroxymethylcytidine-5'-diphosphate => 2'-Deoxy-5-hydroxymethylcytidine-5'-triphosphate. 2'-Deoxy-5-hydroxymethylcytidine-5'-diphosphate + ATP <=> 2'-Deoxy-5-hydroxymethylcytidine-5'-triphosphate + ADP (R00139, EC 2.7.4.6). Catalysed by nucleoside-diphosphate kinase: FNZ07_25185.
* Deoxycytidine => Deoxyuridine. Deoxycytidine + H2O <=> Deoxyuridine + Ammonia (R02485, EC 3.5.4.5). Catalysed by cytidine deaminase: FNZ07_17315.
* dCTP => dUTP. dCTP + H2O <=> dUTP + Ammonia (R02325, EC 3.5.4.13). Catalysed by dCTP deaminase: FNZ07_18785.
* Cytidine => Uridine. Cytidine + H2O <=> Uridine + Ammonia (R01878, EC 3.5.4.5). Catalysed by cytidine deaminase: FNZ07_17315.
* 5-Methylcytosine => Thymine. 5-Methylcytosine + H2O <=> Thymine + Ammonia (R01411, EC 3.5.4.1). Catalysed by cytosine/creatinine deaminase: FNZ07_25465.
* 3'-UMP => Uridine. 3'-UMP + H2O <=> Uridine + Orthophosphate (R01877, EC 3.1.3.6). Catalysed by 5'/3'-nucleotidase: surE.
* 3'-CMP => Cytidine. 3'-CMP + H2O <=> Cytidine + Orthophosphate (R02370, EC 3.1.3.6). Catalysed by 5'/3'-nucleotidase: surE.

Compounds on the reference map, across all species
UDP; DNA; RNA; CMP; CTP; L-Glutamine; UTP; Urea; beta-Alanine; UMP; Uracil; CDP; 5-Phospho-alpha-D-ribose 1-diphosphate; Carbamoyl phosphate; Thymine; Thymidine; 3-Oxopropanoate; dCMP; Orotate; Uridine; (S)-Dihydroorotate; dTDP; dTMP; dUMP; Cytosine; Malonate; 5,6-Dihydrouracil; N-Carbamoyl-L-aspartate; dCTP; dTTP; dUTP; Cytidine; Deoxyuridine; 2-Deoxy-D-ribose 1-phosphate; dCDP; Barbiturate; Deoxycytidine; 3',5'-Cyclic CMP; 3-Hydroxypropanoate; Orotidine 5'-phosphate; Pseudouridine 5'-phosphate; (R)-3-Amino-2-methylpropanoate; dUDP; 3'-UMP; Carbamate; Pseudouridine; Methylmalonate; 2',3'-Cyclic CMP; 2',3'-Cyclic UMP; 5-Methylcytosine; 3-Ureidopropionate; 5-Hydroxymethyldeoxycytidylate; 5-Methylbarbiturate; 3'-CMP; P1,P4-Bis(5'-uridyl) tetraphosphate; 2'-Deoxy-5-hydroxymethylcytidine-5'-diphosphate; 2'-Deoxy-5-hydroxymethylcytidine-5'-triphosphate; 3-Oxo-3-ureidopropanoate; (Z)-3-Ureidoacrylate peracid; (Z)-3-Peroxyaminoacrylate; Aminoacrylate; Ureidoacrylate; 3-Oxo-3-ureidoisobutyrate; (R)-5,6-Dihydrothymine; (R)-3-Ureidoisobutyrate; 3',5'-Cyclic UMP

Modules complete in this genome
* Pyrimidine degradation, uracil => beta-alanine, thymine => 3-aminoisobutanoate (M00046)
* Pyrimidine ribonucleotide biosynthesis, UMP => UDP/UTP,CDP/CTP (M00052)
* Deoxyribonucleotide biosynthesis, ADP/GDP/CDP/UDP => dATP/dGTP/dCTP/dUTP (M00053)
* Pyrimidine deoxyribonucleotide biosynthesis, UDP => dTTP (M00938)

Related pathways
* Pentose phosphate pathway; Arginine biosynthesis; Alanine, aspartate and glutamate metabolism; Valine, leucine and isoleucine degradation; beta-Alanine metabolism
